A KEGG organism pathway
Organism: Bacteroides mucinivorans CG01
The steps and any description are KEGG's general ones. This genome's genes are matched to them by orthology.
Only part of this genome's gene assignments is listed here.

Reaction sequence 1 (genes listed for only part of it)
(1) 5-Phospho-alpha-D-ribose 1-diphosphate <=> 1-(5-Phospho-D-ribosyl)-ATP. Reaction R01071.
(2) 1-(5-Phospho-D-ribosyl)-ATP => Phosphoribosyl-AMP. Reaction R04035.
(3) Phosphoribosyl-AMP => 5-(5-Phospho-D-ribosylaminoformimino)-1-(5-phosphoribosyl)-imidazole-4-carboxamide. Reaction R04037.
(4) 5-(5-Phospho-D-ribosylaminoformimino)-1-(5-phosphoribosyl)-imidazole-4-carboxamide => N-(5'-Phospho-D-1'-ribulosylformimino)-5-amino-1-(5''-phospho-D-ribosyl)-4-imidazolecarboxamide. Reaction R04640.
(5) N-(5'-Phospho-D-1'-ribulosylformimino)-5-amino-1-(5''-phospho-D-ribosyl)-4-imidazolecarboxamide => D-erythro-1-(Imidazol-4-yl)glycerol 3-phosphate. Reaction R04558.
(6) D-erythro-1-(Imidazol-4-yl)glycerol 3-phosphate => 3-(Imidazol-4-yl)-2-oxopropyl phosphate. D-erythro-1-(Imidazol-4-yl)glycerol 3-phosphate <=> 3-(Imidazol-4-yl)-2-oxopropyl phosphate + H2O (R03457, EC 4.2.1.19). Catalysed by imidazoleglycerol-phosphate dehydratase / histidinol-phosphatase: hisB (VCM39_14360).
(7) 3-(Imidazol-4-yl)-2-oxopropyl phosphate <=> L-Histidinol phosphate. L-Histidinol phosphate + 2-Oxoglutarate <=> 3-(Imidazol-4-yl)-2-oxopropyl phosphate + L-Glutamate (R03243, EC 2.6.1.9). Catalysed by histidinol-phosphate aminotransferase: hisC (VCM39_14365).
(8) L-Histidinol phosphate => L-Histidinol. L-Histidinol phosphate + H2O <=> L-Histidinol + Orthophosphate (R03013, EC 3.1.3.15). Catalysed by imidazoleglycerol-phosphate dehydratase / histidinol-phosphatase: hisB.
(9) L-Histidinol => L-Histidinal. L-Histidinol + NAD+ <=> L-Histidinal + NADH + H+ (R03012, EC 1.1.1.23). Catalysed by histidinol dehydrogenase: hisD (VCM39_14370).
(10) L-Histidinal => L-Histidine. L-Histidinal + H2O + NAD+ <=> L-Histidine + NADH + H+ (R01163, EC 1.1.1.23). Catalysed by histidinol dehydrogenase: hisD.

Further reactions
- 4-Imidazolone-5-propanoate => N-Formimino-L-glutamate. 4-Imidazolone-5-propanoate + H2O <=> N-Formimino-L-glutamate (R02288, EC 3.5.2.7). Catalysed by imidazolonepropionase: hutI (VCM39_02695).
- N-Formimino-L-glutamate <=> L-Glutamate. 5-Formiminotetrahydrofolate + L-Glutamate <=> Tetrahydrofolate + N-Formimino-L-glutamate (R02287, EC 2.1.2.5). Catalysed by glutamate formiminotransferase / 5-formyltetrahydrofolate cyclo-ligase: ftcD (VCM39_02690).

Name of this pathway: Histidine metabolism - Bacteroides mucinivorans CG01
KEGG pathway bmuc00340
Class: Metabolism > Amino acid metabolism

Modules complete in this genome
- Histidine biosynthesis, PRPP => histidine (M00026)
